Phenylalanine metabolism - Methylobacterium aquaticum
KEGG pathway maqu00360
Organism: Methylobacterium aquaticum (Prokaryotes > Bacteria > Alphaproteobacteria > Methylobacterium)
Derived from the reference map by orthology, which does not show that the pathway is active here.
Class: Metabolism > Amino acid metabolism

Phenylacetate degradation, phenylaxetate => acetyl-CoA/succinyl-CoA (module M00878, partly present):
1) Phenylacetic acid => Phenylacetyl-CoA. ATP + Phenylacetic acid + CoA <=> AMP + Diphosphate + Phenylacetyl-CoA (R02539, EC 6.2.1.30). Catalysed by phenylacetate-CoA ligase: paaK (Maq22A_1p36200).
2) Phenylacetyl-CoA => 2-(1,2-Epoxy-1,2-dihydrophenyl)acetyl-CoA. Phenylacetyl-CoA + Oxygen + NADPH + H+ <=> 2-(1,2-Epoxy-1,2-dihydrophenyl)acetyl-CoA + H2O + NADP+ (R09838, EC 1.14.13.149). Catalysed by ring-1,2-phenylacetyl-CoA epoxidase subunit PaaA: Maq22A_c01610; ring-1,2-phenylacetyl-CoA epoxidase subunit PaaB: Maq22A_c01615; ring-1,2-phenylacetyl-CoA epoxidase subunit PaaC: Maq22A_c01620; ring-1,2-phenylacetyl-CoA epoxidase subunit PaaD: paaD (Maq22A_c01625); ring-1,2-phenylacetyl-CoA epoxidase subunit PaaE: hmp (Maq22A_c01630).
3) 2-(1,2-Epoxy-1,2-dihydrophenyl)acetyl-CoA <=> 2-Oxepin-2(3H)-ylideneacetyl-CoA (R09837, EC 5.3.3.18). Catalysed by 2-(1,2-epoxy-1,2-dihydrophenyl)acetyl-CoA isomerase: caiD (Maq22A_1p36215).
4) 2-Oxepin-2(3H)-ylideneacetyl-CoA => 3-Oxo-5,6-dehydrosuberyl-CoA semialdehyde. 2-Oxepin-2(3H)-ylideneacetyl-CoA + H2O <=> 3-Oxo-5,6-dehydrosuberyl-CoA semialdehyde (R09836, EC 3.3.2.12). Catalysed by oxepin-CoA hydrolase / 3-oxo-5,6-dehydrosuberyl-CoA semialdehyde dehydrogenase: putA (Maq22A_1p30580).
5) 3-Oxo-5,6-dehydrosuberyl-CoA semialdehyde => 3-Oxo-5,6-dehydrosuberyl-CoA. 3-Oxo-5,6-dehydrosuberyl-CoA semialdehyde + NADP+ + H2O <=> 3-Oxo-5,6-dehydrosuberyl-CoA + NADPH + H+ (R09820, EC 1.2.1.91). Catalysed by oxepin-CoA hydrolase / 3-oxo-5,6-dehydrosuberyl-CoA semialdehyde dehydrogenase: putA.
6) 3-Oxo-5,6-dehydrosuberyl-CoA => 5-Carboxy-2-pentenoyl-CoA. 3-Oxo-5,6-dehydrosuberyl-CoA + CoA <=> 5-Carboxy-2-pentenoyl-CoA + Acetyl-CoA (R09839, EC 2.3.1.223). Catalysed by 2-(1,2-epoxy-1,2-dihydrophenyl)acetyl-CoA isomerase: caiD.
7) 5-Carboxy-2-pentenoyl-CoA => (3S)-3-Hydroxyadipyl-CoA. 5-Carboxy-2-pentenoyl-CoA + H2O <=> (3S)-3-Hydroxyadipyl-CoA (R06942, EC 4.2.1.17). Catalysed by enoyl-CoA hydratase: caiD (Maq22A_c08630).
8) (3S)-3-Hydroxyadipyl-CoA => 3-Oxoadipyl-CoA. (3S)-3-Hydroxyadipyl-CoA + NAD+ <=> 3-Oxoadipyl-CoA + NADH + H+ (R06941, EC 1.1.1.157). Catalysed by 3-hydroxybutyryl-CoA dehydrogenase: fadB (Maq22A_c23835), fadB (Maq22A_c26000).
9) 3-Oxoadipyl-CoA => Succinyl-CoA. Reaction R00829. No gene is listed for this step.

Further reactions:
trans-Cinnamate => cis-3-(3-Carboxyethenyl)-3,5-cyclohexadiene-1,2-diol. trans-Cinnamate + Oxygen + NADH + H+ <=> cis-3-(3-Carboxyethenyl)-3,5-cyclohexadiene-1,2-diol + NAD+ (R06783, EC 1.14.12.19). Catalysed by 3-phenylpropionate/trans-cinnamate dioxygenase ferredoxin reductase component: hcaD (Maq22A_c07385).
trans-3-Hydroxycinnamate => trans-2,3-Dihydroxycinnamate. trans-3-Hydroxycinnamate + Oxygen + NADH + H+ <=> trans-2,3-Dihydroxycinnamate + H2O + NAD+ (R06787, EC 1.14.13.127). Catalysed by 3-(3-hydroxy-phenyl)propionate hydroxylase: ubiH (Maq22A_c21910).
3-(3-Hydroxyphenyl)propanoic acid => 3-(2,3-Dihydroxyphenyl)propanoate. 3-(3-Hydroxyphenyl)propanoic acid + Oxygen + NADH + H+ <=> 3-(2,3-Dihydroxyphenyl)propanoate + H2O + NAD+ (R06786, EC 1.14.13.127). Catalysed by 3-(3-hydroxy-phenyl)propionate hydroxylase: ubiH.
Phenylpropanoate => cis-3-(Carboxy-ethyl)-3,5-cyclo-hexadiene-1,2-diol. Phenylpropanoate + Oxygen + NADH + H+ <=> cis-3-(Carboxy-ethyl)-3,5-cyclo-hexadiene-1,2-diol + NAD+ (R06782, EC 1.14.12.19). Catalysed by 3-phenylpropionate/trans-cinnamate dioxygenase ferredoxin reductase component: hcaD.
Phenyllactate <=> Phenylpyruvate. Phenyllactate + NAD+ <=> Phenylpyruvate + NADH + H+ (R01370, EC 1.1.1.237). Catalysed by hydroxycarboxylate dehydrogenase B: Maq22A_c16540.
Phenylpyruvate <=> L-Phenylalanine. L-Phenylalanine + 2-Oxoglutarate <=> Phenylpyruvate + L-Glutamate (R00694, EC 2.6.1.1, 2.6.1.9). Catalysed by aspartate aminotransferase: Maq22A_c03480; histidinol-phosphate aminotransferase: hisC (Maq22A_1p32205).
D-Phenylalanine => Phenylpyruvate. D-Phenylalanine + H2O + Quinone <=> Phenylpyruvate + Ammonia + Hydroquinone (R01374, EC 1.4.5.1). Catalysed by D-amino-acid dehydrogenase: dadA (Maq22A_c01040), dadA (Maq22A_c21520).
Phenylpyruvate => 2-Hydroxyphenylacetate. Phenylpyruvate + Oxygen <=> 2-Hydroxyphenylacetate + CO2 (R01372, EC 1.13.11.27). Catalysed by 4-hydroxyphenylpyruvate dioxygenase: Maq22A_c01290.
D-Phenylalanine <=> Phenylpyruvate. D-Phenylalanine + 2-Oxoglutarate <=> Phenylpyruvate + D-Glutamate (R01582, EC 2.6.1.21). Catalysed by D-alanine transaminase: ilvE (Maq22A_1p30695).
2-Phenylacetamide => Phenylacetic acid. 2-Phenylacetamide + H2O <=> Phenylacetic acid + Ammonia (R02540, EC 3.5.1.4). Catalysed by amidase: gatA (Maq22A_1p33135), gatA (Maq22A_c23980).
L-Phenylalanine => 2-Phenylacetamide. L-Phenylalanine + Oxygen <=> 2-Phenylacetamide + CO2 (R00698, EC 1.11.1.21). Catalysed by catalase-peroxidase: katG (Maq22A_c09060).
L-Phenylalanine => Phenethylamine. L-Phenylalanine <=> Phenethylamine + CO2 (R00699, EC 4.1.1.28). Catalysed by aromatic-L-amino-acid/L-tryptophan decarboxylase: gadB (Maq22A_c11740).
Phenethylamine <=> Phenylacetaldehyde. Phenethylamine + Oxygen + H2O <=> Phenylacetaldehyde + Ammonia + Hydrogen peroxide (R02613, EC 1.4.3.4). Catalysed by monoamine oxidase: Maq22A_c24740.
Phenyllactate <=> Phenylpyruvate. Phenyllactate + NADP+ <=> Phenylpyruvate + NADPH + H+ (R01371, EC 1.1.1.237). Catalysed by hydroxycarboxylate dehydrogenase B: Maq22A_c16540.

Compounds on the reference map, across all species:
Pyruvate; Acetyl-CoA; Succinate; L-Phenylalanine; L-Tyrosine; Acetaldehyde; Succinyl-CoA; Fumarate; Phenylpyruvate; trans-Cinnamate; Benzoyl-CoA; Phenylacetyl-CoA; 2-Hydroxy-2,4-pentadienoate; Phenylacetaldehyde; 4-Hydroxyphenylacetate; 3-(2-Hydroxyphenyl)propanoate; trans-2-Hydroxycinnamate; alpha-Oxo-benzeneacetic acid; 3-Oxoadipyl-CoA; D-Phenylalanine; 2-Phenylacetamide; 2-Hydroxy-3-phenylpropenoate; N-Acetyl-L-phenylalanine; 4-Hydroxy-2-oxopentanoate; 3-(2,3-Dihydroxyphenyl)propanoate; Phenylacetylglutamine; 2-Hydroxy-6-oxonona-2,4-diene-1,9-dioate; Phenethylamine; 3-Hydroxyphenylacetate; Phenylacetylglycine; Phenyllactate; Phenylpropanoate; 2-Hydroxyphenylacetate; Phenylethyl alcohol; 2,6-Dihydroxyphenylacetate; Phenylacetic acid; 3-(3-Hydroxyphenyl)propanoic acid; cis-3-(Carboxy-ethyl)-3,5-cyclo-hexadiene-1,2-diol; trans-3-Hydroxycinnamate; cis-3-(3-Carboxyethenyl)-3,5-cyclohexadiene-1,2-diol; trans-2,3-Dihydroxycinnamate; 2-Hydroxy-6-ketononatrienedioate; 5-Carboxy-2-pentenoyl-CoA; (3S)-3-Hydroxyadipyl-CoA; Phenylglyoxylyl-CoA; 3-Oxo-5,6-dehydrosuberyl-CoA; 3-Oxo-5,6-dehydrosuberyl-CoA semialdehyde; 2-Oxepin-2(3H)-ylideneacetyl-CoA; 2-(1,2-Epoxy-1,2-dihydrophenyl)acetyl-CoA

Related pathways:
Glycolysis / Gluconeogenesis; Citrate cycle (TCA cycle); Tyrosine metabolism; Benzoate degradation; Phenylalanine, tyrosine and tryptophan biosynthesis; Styrene degradation
